L-leucine biosynthesis in Conservatibacter flavescens

Class: Amino-acid biosynthesis. Proteins placed by automatic annotation (unreviewed entries).

Sub-pathway: L-leucine from 3-methyl-2-oxobutanoate
Step 1 of 4: 2-isopropylmalate synthase (EC 2.3.3.13). Genes: leuA (CVP05_06895, A0A2M8S2G0)
  3-methyl-2-oxobutanoate + acetyl-CoA + H2O = (2S)-2-isopropylmalate + CoA + H(+) [RHEA:21524]
Step 2 of 4: 3-isopropylmalate dehydratase (EC 4.2.1.33). Genes: leuD (CVP05_06880, A0A2M8S2C6), leuC (CVP05_06885, A0A2M8S2E3)
  (2R,3S)-3-isopropylmalate = (2S)-2-isopropylmalate [RHEA:32287]
Step 3 of 4: 3-isopropylmalate dehydrogenase (EC 1.1.1.85). Genes: leuB (CVP05_06890, A0A2M8S2D8)
  (2R,3S)-3-isopropylmalate + NAD(+) = 4-methyl-2-oxopentanoate + CO2 + NADH [RHEA:32271]
Step 4 of 4: branched-chain-amino-acid transaminase (EC 2.6.1.42). Genes: CVP05_03770 (A0A2M8S403)
  L-valine + 2-oxoglutarate = 3-methyl-2-oxobutanoate + L-glutamate [RHEA:24813]
  L-leucine + 2-oxoglutarate = 4-methyl-2-oxopentanoate + L-glutamate [RHEA:18321]
  L-isoleucine + 2-oxoglutarate = (S)-3-methyl-2-oxopentanoate + L-glutamate [RHEA:24801]
